Organism: Calyptomena viridis. Proteins placed by automatic annotation (unreviewed entries).

Sub-pathway: 5-aminolevulinate from glycine
Step 1 of 1: 5-aminolevulinate synthase (EC 2.3.1.37). Genes: Alas1 (CALVIR_R10578, A0A851CVQ4)
  succinyl-CoA + glycine + H(+) = 5-aminolevulinate + CO2 + CoA [RHEA:12921]

Sub-pathway: coproporphyrinogen-III from 5-aminolevulinate
Step 1 of 4: porphobilinogen synthase (EC 4.2.1.24). Genes: Alad (CALVIR_R12655, A0A851CDM4)
  2 5-aminolevulinate = porphobilinogen + 2 H2O + H(+) [RHEA:24064]
Step 2 of 4: hydroxymethylbilane synthase (EC 2.5.1.61). Genes: Hmbs (CALVIR_R10084, A0A851CGX2)
  4 porphobilinogen + H2O = hydroxymethylbilane + 4 NH4(+) [RHEA:13185]
Step 3 of 4: uroporphyrinogen-III synthase (EC 4.2.1.75). Genes: Uros (CALVIR_R04822, A0A851CSI5)
  hydroxymethylbilane = uroporphyrinogen III + H2O [RHEA:18965]
Step 4 of 4: uroporphyrinogen decarboxylase (EC 4.1.1.37). Genes: Urod (CALVIR_R10396, A0A851CT55)
  uroporphyrinogen III + 4 H(+) = coproporphyrinogen III + 4 CO2 [RHEA:19865]
  uroporphyrinogen I + 4 H(+) = coproporphyrinogen I + 4 CO2 [RHEA:31239]

Pathway: protoporphyrin-IX biosynthesis (porphyrin-containing compound metabolism) in Calyptomena viridis.
